# UDP-galactose translocator (SLC35A2, UniProt Q58DA6)

Organism: Bos taurus

## Transport
Uridine diphosphategalactose: Cytosol => Golgi Apparatus; Uridine 5'-monophosphate: Cytosol <= Golgi Apparatus; transporter in Golgi Apparatus Membrane

## Function
Transports nucleotide sugars from the cytosol into Golgi vesicles where glycosyltransferases function.